Heme biosynthesis in Roseimicrobium ORNL1

Genome GCF_011044495.1 (Verrucomicrobiota); 8 of 14 orthologous groups present.

- GlnS, Glutamyl-tRNA synthetase (COG0008; EC 6.1.1.17): G5S37_RS02945 (WP_165200673.1, 283 aa), G5S37_RS05160 (WP_165201509.1, 438 aa), G5S37_RS17660 (WP_165205778.1, 570 aa)
  tRNA(Glu) + L-glutamate + ATP = L-glutamyl-tRNA(Glu) + AMP + diphosphate
- HemA, Glutamyl-tRNA reductase (COG0373; EC 1.2.1.70): G5S37_RS24785 (WP_165207646.1, 364 aa)
  (S)-4-amino-5-oxopentanoate + tRNA(Glu) + NADP(+) = L-glutamyl-tRNA(Glu) + NADPH + H(+)
- HemL, Glutamate-1-semialdehyde aminotransferase (COG0001; EC 5.4.3.8): G5S37_RS01540 (WP_165200067.1, 428 aa), G5S37_RS01610 (WP_165200092.1, 781 aa)
  (S)-4-amino-5-oxopentanoate = 5-aminolevulinate
- HemB, Delta-aminolevulinic acid dehydratase (porphobilinogen synthase) (COG0113; EC 4.2.1.24): G5S37_RS19450 (WP_240914680.1, 339 aa)
  2 5-aminolevulinate = porphobilinogen + 2 H2O + H(+)
- HemC, Porphobilinogen deaminase (COG0181; EC 2.5.1.61): G5S37_RS24790 (WP_165207648.1, 316 aa)
  4 porphobilinogen + H2O = hydroxymethylbilane + 4 NH4(+)
- HemD, Uroporphyrinogen-III synthase (COG1587; EC 4.2.1.75): G5S37_RS24800 (WP_165207652.1, 508 aa)
  hydroxymethylbilane = uroporphyrinogen III + H2O
- HemN, Coproporphyrinogen III oxidase, SAM-dependent (COG0635; EC 1.3.98.3): G5S37_RS18045 (WP_165205849.1, 371 aa), G5S37_RS18615 (WP_165205957.1, 449 aa)
  coproporphyrinogen III + 2 S-adenosyl-L-methionine = protoporphyrinogen IX + 2 5'-deoxyadenosine + 2 L-methionine + 2 CO2
- HemY, Protoporphyrinogen IX oxidase (COG1232; EC 1.3.3.4): G5S37_RS21895 (WP_165206640.1, 462 aa)
  protoporphyrinogen IX + 3 O2 = protoporphyrin IX + 3 H2O2
Not found in this genome: HemE (COG0407), HemF (COG0408), FldA (COG0716), HemJ (COG1981), HemH (COG0276), CysG2 (COG1648)
